Organism: Adhaeribacter soli. Proteins placed by automatic annotation (unreviewed entries).

Sub-pathway: ADP-L-glycero-beta-D-manno-heptose from D-glycero-beta-D-manno-heptose 7-phosphate
Step 4 of 4: ADP-glyceromanno-heptose 6-epimerase (EC 5.1.3.20). Genes: rfaD (F0P94_16160, A0A5N1IPJ9)
  ADP-D-glycero-beta-D-manno-heptose = ADP-L-glycero-beta-D-manno-heptose [RHEA:17577]

Pathway: ADP-L-glycero-beta-D-manno-heptose biosynthesis (nucleotide-sugar biosynthesis) in Adhaeribacter soli.
